A KEGG organism pathway
Organism: Nitrosospira multiformis (Prokaryotes > Bacteria > Betaproteobacteria > Nitrosospira)
Projected from a reference pathway through KEGG orthologs, so not all of it need apply to this organism.

Reactions
Geraniol => Geranial. Geraniol + NADP+ <=> Geranial + NADPH + H+ (R03581, EC 1.1.1.183). Catalysed by alcohol/geraniol dehydrogenase (NADP+): Nmul_A1400.
7-Methyl-3-oxo-6-octenoyl-CoA => 5-Methylhex-4-enoyl-CoA. 7-Methyl-3-oxo-6-octenoyl-CoA + CoA <=> 5-Methylhex-4-enoyl-CoA + Acetyl-CoA (R08091, EC 2.3.1.16). Catalysed by acetyl-CoA acyltransferase: Nmul_A0098.
5-Methyl-3-oxo-4-hexenoyl-CoA => 3-Methylcrotonyl-CoA. 5-Methyl-3-oxo-4-hexenoyl-CoA + CoA <=> 3-Methylcrotonyl-CoA + Acetyl-CoA (R08095, EC 2.3.1.16). Catalysed by acetyl-CoA acyltransferase: Nmul_A0098.
Nerol => cis-Citral. Nerol + NADP+ <=> cis-Citral + NADPH + H+ (R08083, EC 1.1.1.183). Catalysed by alcohol/geraniol dehydrogenase (NADP+): Nmul_A1400.

The pathway described above: Pinene, camphor and geraniol degradation - Nitrosospira multiformis
KEGG pathway nmu00907
Class: Metabolism > Metabolism of terpenoids and polyketides
